7,8-dihydroneopterin triphosphate biosynthesis in Sarcoptes scabiei

Class: Cofactor biosynthesis. Proteins placed by automatic annotation (unreviewed entries).

Other members. Genes: SSS_6326 (A0A834VAI2)
